Chloroalkane and chloroalkene degradation - Marvinbryantia formatexigens
KEGG pathway mfor00625
Organism: Marvinbryantia formatexigens (Prokaryotes > Bacteria > Clostridia > Marvinbryantia)
Projected from a reference pathway through KEGG orthologs, so not all of it need apply to this organism.
Only part of this genome's gene assignments is listed here.
Class: Metabolism > Xenobiotics biodegradation and metabolism

[Reactions]
- Chloroacetaldehyde => Chloroacetic acid. Chloroacetaldehyde + NAD+ + H2O <=> Chloroacetic acid + NADH + H+ (R05286, EC 1.2.1.3). Catalysed by aldehyde dehydrogenase (NAD+): NQ534_18960.
- Chloroacetic acid => Glycolate. Chloroacetic acid + H2O <=> Glycolate + Hydrochloric acid (R05287, EC 3.8.1.2). Catalysed by 2-haloacid dehalogenase: NQ534_19735.
- trans-3-Chloroallyl aldehyde => trans-3-Chloroacrylic acid. trans-3-Chloroallyl aldehyde + H2O <=> trans-3-Chloroacrylic acid + 2 H+ (R05237, EC 1.2.1.3). Catalysed by aldehyde dehydrogenase (NAD+): NQ534_18960.
- cis-3-Chloroallyl aldehyde => cis-3-Chloroacrylic acid. cis-3-Chloroallyl aldehyde + H2O <=> cis-3-Chloroacrylic acid + 2 H+ (R05238, EC 1.2.1.3). Catalysed by aldehyde dehydrogenase (NAD+): NQ534_18960.
- Acetylene => Ethylene. Acetylene + Reduced ferredoxin + 2 H+ + ATP + H2O <=> Ethylene + Oxidized ferredoxin + ADP + Orthophosphate (R05496, EC 1.18.6.1). Catalysed by nitrogenase iron protein NifH: nifH (NQ534_08100).
